Protoheme biosynthesis in Phaeocystidibacter marisrubri

Class: Porphyrin-containing compound metabolism. Proteins placed by automatic annotation (unreviewed entries).

Sub-pathway: protoheme from protoporphyrin-IX
Step 1 of 1: protoporphyrin ferrochelatase (EC 4.98.1.1); coproporphyrin ferrochelatase (EC 4.99.1.9). Genes: hemH (F8C82_14230, A0A6L3ZCS9)
  heme b + 2 H(+) = protoporphyrin IX + Fe(2+) [RHEA:22584]
  Fe-coproporphyrin III + 2 H(+) = coproporphyrin III + Fe(2+) [RHEA:49572]
